MapMan bin: Solute transport > channels > mechanosensitive cation channel (MCA)
Species: Musa acuminata
Database: MapMan bin assignment (PLAZA 5.0)
Identifier: 24.3.6
Parent bin: Solute transport > channels

Genes assigned to this bin (4):
Ma01_g19680, Ma02_g13250, Ma05_g16640, Ma07_g03950
